Clusters of the STRING functional association network
Organism: Juglans regia

CDC50/LEM3 family, and Phospholipid-translocating ATPase N-terminal: LOC108986636, LOC108987936, LOC108989806, LOC108998976, LOC109000577, LOC109010089
P-type calcium transporter activity: LOC108980717, LOC108982840, LOC108988442, LOC108988565, LOC108989234, LOC108989439, LOC108996749, LOC108996830, LOC108998275, LOC108999593, LOC109009360, LOC109016536, LOC109017370, LOC109018611, LOC109021839
P-type calcium transporter activity: LOC108980717, LOC108996749, LOC108998275, LOC109016536, LOC109018611, LOC109021839
Cation transporter/ATPase, N-terminus, and Haloacid dehalogenase-like hydrolase: LOC108988442, LOC108988565, LOC108989234, LOC108989439, LOC108996830
Calcium:cation antiporter activity, and P-type calcium transporter activity: LOC108985293, LOC108986605, LOC108989431, LOC108989440, LOC109007077, LOC109009835, LOC109010491, LOC109016892, LOC109018887, LOC109021125, LOC109022300
Calcium:cation antiporter activity: LOC108985293, LOC108989431, LOC109009835, LOC109016892, LOC109021125
Cation transporting ATPase, C-terminus, and Golgi calcium ion transport: LOC108982830, LOC108983177, LOC108983671, LOC108993272, LOC108997757, LOC109001774, LOC109003024, LOC109004266, LOC109007522, LOC109007860, LOC109009613, LOC109011487, LOC109012392, LOC109015288, LOC109015925, LOC109018460, LOC109020142, LOC109020940, LOC109021132, LOC109022237
Cation transporting ATPase, C-terminus, and GPCR, family 3: LOC108983177, LOC108983671, LOC108997757, LOC109001774, LOC109011487, LOC109012392, LOC109015288, LOC109015925, LOC109020940, LOC109021132, LOC109022237
Mixed, incl. GPCR, family 3, and Molybdate transporter of MFS superfamily: LOC108983177, LOC108983671, LOC108997757, LOC109001774, LOC109011487, LOC109020940
Nuclear-transcribed mRNA catabolic process, nonsense-mediated decay, and Sin3 associated polypeptide p18 (SAP18): LOC108980242, LOC108981410, LOC108982925, LOC108983721, LOC108984990, LOC108988921, LOC108990054, LOC108990766, LOC108990861, LOC108994661, LOC108995676, LOC108995711, LOC108997084, LOC109005328, LOC109007056, LOC109010171, LOC109011455, LOC109013259, LOC109018454
Smg-4/UPF3 family, and Exon-exon junction complex: LOC108983721, LOC108984990, LOC108988921, LOC108990054, LOC108994661, LOC108995711, LOC108997084, LOC109005328, LOC109011455, LOC109018454
RBM8, RNA recognition motif, and ISG15 antiviral mechanism: LOC108984990, LOC108990054, LOC108994661, LOC108995711, LOC109005328
Golgi calcium ion transport, and ABC-type manganese transporter activity: LOC108982830, LOC108993272, LOC109004266, LOC109007522, LOC109007860, LOC109020142
Mixed, incl. Calcium/proton exchanger CAX-like, and eNOS activation: LOC108984460, LOC108985860, LOC108989438, LOC108994908, LOC108994937, LOC108995179, LOC108999222, LOC109000515, LOC109000743, LOC109001088, LOC109002074, LOC109002209, LOC109003363, LOC109005725, LOC109008311, LOC109008439, LOC109009840
Calcium/proton exchanger CAX-like, and Annexin: LOC108984460, LOC108994937, LOC109000743, LOC109002209, LOC109005725, LOC109008311
eNOS activation, and YjbQ-like superfamily: LOC108994908, LOC109000515, LOC109001088, LOC109003363, LOC109008439
Mixed, incl. Gdt1 family, and Stem cell fate commitment: LOC108981212, LOC108982215, LOC108992019, LOC108993257, LOC108999970, LOC109002607, LOC109004828
Mixed, incl. Cysteine oxygenase/2-aminoethanethiol dioxygenase, and ATPase-coupled intramembrane lipid transporter activity: LOC108983764, LOC108985947, LOC108986686, LOC108990001, LOC108990460, LOC108997772, LOC109001359, LOC109004008, LOC109009996, LOC109009997, LOC109011288, LOC109019033, LOC109020078
ATPase-coupled intramembrane lipid transporter activity, and Plant self-incompatibility S1: LOC108983764, LOC108986686, LOC109009996, LOC109009997, LOC109019033
Cation efflux family, and ZIP Zinc transporter: LOC108979853, LOC108980893, LOC108981174, LOC108982144, LOC108984890, LOC108987439, LOC108989195, LOC108989993, LOC108990780, LOC108992388, LOC108992684, LOC108992862, LOC108993150, LOC108994377, LOC108998701, LOC109000203, LOC109000244, LOC109001187, LOC109001263, LOC109001684, LOC109001925, LOC109002244, LOC109002436, LOC109002503, LOC109005112, LOC109006218, LOC109011592, LOC109011879, LOC109011880, LOC109012884, LOC109018494, LOC109018414, LOC109019157, LOC109019266, LOC109019269, LOC109019987, LOC109019986, LOC109020242, LOC109020645
Smg-4/UPF3 family, and RNA helicase UPF1, 1B domain: LOC108983721, LOC108988921, LOC108997084, LOC109011455, LOC109018454
Cation efflux family, and Zinc/iron permease: LOC108979853, LOC108980893, LOC108981174, LOC108982144, LOC108987439, LOC108989195, LOC108989993, LOC108990780, LOC108992388, LOC108992684, LOC108992862, LOC108993150, LOC108994377, LOC108998701, LOC109000244, LOC109001187, LOC109001263, LOC109001684, LOC109001925, LOC109002244, LOC109002436, LOC109005112, LOC109006218, LOC109011592, LOC109011879, LOC109011880, LOC109012884, LOC109018494, LOC109018414, LOC109019157, LOC109019269, LOC109019987, LOC109019986, LOC109020645
Cation efflux family, and Zinc/iron permease: LOC108979853, LOC108980893, LOC108981174, LOC108982144, LOC108987439, LOC108989195, LOC108989993, LOC108990780, LOC108992388, LOC108992684, LOC108992862, LOC108993150, LOC108994377, LOC108998701, LOC109000244, LOC109001187, LOC109001684, LOC109001925, LOC109002244, LOC109002436, LOC109005112, LOC109011592, LOC109011879, LOC109018494, LOC109018414, LOC109019157, LOC109019987, LOC109020645
Cation efflux family, and Zinc/iron permease: LOC108980893, LOC108982144, LOC108987439, LOC108989195, LOC108989993, LOC108990780, LOC108992388, LOC108992684, LOC108992862, LOC108994377, LOC108998701, LOC109001684, LOC109001925, LOC109002244, LOC109002436, LOC109005112, LOC109011592, LOC109011879, LOC109018494, LOC109018414, LOC109019987, LOC109020645
Cation efflux protein, and Zinc/iron permease: LOC108980893, LOC108987439, LOC108989195, LOC108989993, LOC108990780, LOC108992388, LOC108992862, LOC108994377, LOC108998701, LOC109001684, LOC109001925, LOC109002244, LOC109002436, LOC109005112, LOC109011592, LOC109011879, LOC109020645
Zinc efflux and compartmentalization by the SLC30 family, and ZIP Zinc transporter: LOC108987439, LOC108989993, LOC108990780, LOC108992388, LOC108992862, LOC108998701, LOC109001925, LOC109002244, LOC109002436, LOC109011592, LOC109011879, LOC109020645
Zinc transporter Msc2-like, and Zinc/iron permease: LOC108987439, LOC108992862, LOC108998701, LOC109001925, LOC109011592
Cation efflux family: LOC109001263, LOC109006218, LOC109011880, LOC109012884, LOC109019269, LOC109019986
Natural resistance-associated macrophage protein, and Ion gated channel activity: LOC108979708, LOC108980234, LOC108980919, LOC108981187, LOC108982992, LOC108984152, LOC108988274, LOC108997709, LOC108998173, LOC109002215, LOC109003041, LOC109003040, LOC109008550, LOC109008892, LOC109009226, LOC109010061, LOC109011082, LOC109011640, LOC109011894, LOC109013497, LOC109013884, LOC109015035, LOC109016553, LOC109017669, LOC109020305, LOC109020798, LOC109021756
Natural resistance-associated macrophage protein: LOC108984152, LOC108998173, LOC109003041, LOC109003040, LOC109008550, LOC109008892, LOC109010061, LOC109011640, LOC109013884, LOC109015035, LOC109016553, LOC109020305, LOC109020798
Natural resistance-associated macrophage protein: LOC108984152, LOC108998173, LOC109003041, LOC109003040, LOC109015035, LOC109016553, LOC109020305, LOC109020798
Acinus, RNA recognition motif, and Sin3 associated polypeptide p18 (SAP18): LOC108980242, LOC108990861, LOC109007056, LOC109010171, LOC109013259
Ion gated channel activity, and ABC transporters in lipid homeostasis: LOC108979708, LOC108980234, LOC108981187, LOC109002215, LOC109009226, LOC109011894, LOC109013497
Mixed, incl. Cellular response to iron ion starvation, and Nicotianamine synthase protein: LOC108979831, LOC108981230, LOC108981644, LOC108983104, LOC108983189, LOC108984512, LOC108987758, LOC108988803, LOC108991938, LOC108995482, LOC108998020, LOC108998380, LOC109011991, LOC109012489, LOC109018536, LOC109021705
Mixed, incl. Nicotianamine synthase protein, and Zinc/iron permease, fungal/plant: LOC108979831, LOC108981230, LOC108981644, LOC108983104, LOC108983189, LOC108984512, LOC108987758, LOC108991938, LOC108995482, LOC108998020, LOC109021705
Mixed, incl. Nicotianamine synthase, and Siderophore-dependent iron import into cell: LOC108981230, LOC108983104, LOC108991938, LOC108995482, LOC109021705
VIT family, and Iron import into the mitochondrion: LOC108979202, LOC108980203, LOC108980201, LOC108982304, LOC108986431, LOC108987651, LOC108989384, LOC108989879, LOC108996853, LOC109001084, LOC109001561, LOC109002310, LOC109006981, LOC109006993, LOC109006990, LOC109008380, LOC109011425, LOC109011799, LOC109013427, LOC109014378, LOC109015305, LOC109016477, LOC109017610, LOC109019211
VIT family, and Iron import into the mitochondrion: LOC108979202, LOC108980203, LOC108980201, LOC108982304, LOC108987651, LOC108989879, LOC108996853, LOC109001561, LOC109006981, LOC109006993, LOC109006990, LOC109008380, LOC109011425, LOC109011799, LOC109013427, LOC109015305, LOC109016477, LOC109017610
VIT family, and Iron import into the mitochondrion: LOC108979202, LOC108980203, LOC108980201, LOC108982304, LOC108987651, LOC108989879, LOC108996853, LOC109006993, LOC109006990, LOC109011799, LOC109013427, LOC109016477, LOC109017610
VIT family: LOC108979202, LOC108980201, LOC108989879, LOC109006993, LOC109006990, LOC109011799
